A KEGG organism pathway
Organism: Veillonella nakazawae (Prokaryotes > Bacteria > other Bacillota > Veillonella)
Derived from the reference map by orthology, which does not show that the pathway is active here.
Only part of this genome's gene assignments is listed here.

Reactions:
L-Tyrosine <=> 3-(4-Hydroxyphenyl)pyruvate. L-Tyrosine + 2-Oxoglutarate <=> 3-(4-Hydroxyphenyl)pyruvate + L-Glutamate (R00734, EC 2.6.1.1, 2.6.1.57). Catalysed by aspartate aminotransferase: VEIT17_00670; aromatic-amino-acid transaminase: VEIT17_07280.
Prephenate => 3-(4-Hydroxyphenyl)pyruvate. Prephenate + NAD+ <=> 3-(4-Hydroxyphenyl)pyruvate + CO2 + NADH + H+ (R01728, EC 1.3.1.12). Catalysed by prephenate dehydrogenase: VEIT17_14270.

Name of this pathway: Novobiocin biosynthesis - Veillonella nakazawae
KEGG pathway vnk00401
Class: Metabolism > Biosynthesis of other secondary metabolites
